MapMan bin: Solute transport > primary active transport > P-type ATPase superfamily > P5 family
Species: Chara braunii
Database: MapMan bin assignment (PLAZA 5.0)
Identifier: 24.1.2.5
Parent bin: Solute transport > primary active transport > P-type ATPase superfamily
Child terms with annotated genes: Solute transport > primary active transport > P-type ATPase superfamily > P5 family > P5-type cation-transporting ATPase (MIA) (1)

Solute transport > primary active transport > P-type ATPase superfamily > P5 family > P5-type cation-transporting ATPase (MIA) (1):
CBR_g48843
